tetrapyrrole biosynthesis I (from glutamate)

Organism: Zea mays B73
Source: MaizeGDB_E2P2_B73 E2P2 pathway table (computationally predicted pathway/genome database)

Identifier: PWY-5188
Pathway class: Tetrapyrrole Biosynthesis
Part of: superpathway of proto- and siroheme biosynthesis
Linked pathways: uroporphyrinogen-III -> heme b biosynthesis II (oxygen-independent) -> siroheme biosynthesis
Evidence in the reference record: experimental

Summary (from the reference record of this pathway):
Tetrapyrroles are compounds whose molecules have four rings of the pyrrole type, generally linked together by single-atom bridges between the alpha positions of the five-membered pyrrole rings. Tetrapyrroles function as a metal-binding cofactor in many important enzymes, proteins and pigments, such as heme, chlorophyll, cobalamine (vitamin B12), siroheme, and cofator F430. The biosynthesis of all of these cofactors start in a similar manner, with the production of the intermediate uroporphyrinogen-III. This intermediate is an important branch point: its methylation directs it toward siroheme, cobalamin or cofactor F430 synthesis, while decarboxylation directs it toward the synthesis of heme and chlorophyll [PMID 14633982]. The tetrapyrrole biosynthetic pathway shown here, which starts with glutamate, is found in plants, many bacteria (including Escherichia coli), and the archaea. The bisynthetic pathway proceed proceed through the important intermediate uroporphyrinogen-III, which is a major branch point that leads to biosynthesis of different tetrapyrrole compounds.

Reactions in order:
1. a tRNAglu + L-glutamate + ATP => an L-glutamyl-[tRNAGlu] + diphosphate + AMP (EC 6.1.1.17; GLURS-RXN)
   enzyme: glutamate--tRNA ligase, encoded by Zm00001eb003350, Zm00001eb183550, Zm00001eb208250, Zm00001eb230310, Zm00001eb402830, Zm00001eb428990
2. an L-glutamyl-[tRNAGlu] + NADPH + H+ => (S)-4-amino-5-oxopentanoate + NADP+ + a tRNAglu (EC 1.2.1.70; GLUTRNAREDUCT-RXN)
   enzyme: glutamyl-tRNA reductase, encoded by Zm00001eb044210, Zm00001eb220800, Zm00001eb431800
3. (S)-4-amino-5-oxopentanoate => 5-aminolevulinate (EC 5.4.3.8; GSAAMINOTRANS-RXN)
   enzyme: glutamate-1-semialdehyde 2,1-aminomutase, encoded by Zm00001eb291360
4. 2 5-aminolevulinate => H+ + 2 H2O + porphobilinogen (EC 4.2.1.24; PORPHOBILSYNTH-RXN)
   enzyme: porphobilinogen synthase, encoded by Zm00001eb227310
5. 4 porphobilinogen + H2O => preuroporphyrinogen + 4 ammonium (EC 2.5.1.61; OHMETHYLBILANESYN-RXN)
   enzyme: hydroxymethylbilane synthase, encoded by Zm00001eb207370, Zm00001eb233020
6. preuroporphyrinogen => uroporphyrinogen-III + H2O (EC 4.2.1.75; UROGENIIISYN-RXN)
   enzyme: uroporphyrinogen-III synthase, encoded by Zm00001eb006450

Genes (14): Zm00001eb003350, Zm00001eb183550, Zm00001eb208250, Zm00001eb230310, Zm00001eb402830, Zm00001eb428990, Zm00001eb044210, Zm00001eb220800, Zm00001eb431800, Zm00001eb291360, Zm00001eb227310, Zm00001eb207370, Zm00001eb233020, Zm00001eb006450
